MapMan bin: RNA processing > organelle machinery > RNA modification > C-to-U RNA editing > PPR-type RNA editing factor activities > RNA editing factor (MEF13)
Species: Eragrostis curvula
Database: MapMan bin assignment (PLAZA 5.0)
Identifier: 16.11.3.3.4.11
Parent bin: RNA processing > organelle machinery > RNA modification > C-to-U RNA editing > PPR-type RNA editing factor activities

Genes assigned to this bin (1):
- EJB05_23552
